Organism: Hansschlegelia beijingensis. Proteins placed by automatic annotation (unreviewed entries).

Sub-pathway: UDP-N-acetyl-alpha-D-glucosamine from N-acetyl-alpha-D-glucosamine 1-phosphate
Step 1 of 1: UDP-N-acetylglucosamine diphosphorylase (EC 2.7.7.23); glucosamine-1-phosphate N-acetyltransferase (EC 2.3.1.157). Genes: glmU (GGR24_000734, A0A7W6CZV7)
  N-acetyl-alpha-D-glucosamine 1-phosphate + UTP + H(+) = UDP-N-acetyl-alpha-D-glucosamine + diphosphate [RHEA:13509]
  alpha-D-glucosamine 1-phosphate + acetyl-CoA = N-acetyl-alpha-D-glucosamine 1-phosphate + CoA + H(+) [RHEA:13725]

Pathway: UDP-N-acetyl-alpha-D-glucosamine biosynthesis (nucleotide-sugar biosynthesis) in Hansschlegelia beijingensis.
